# Protein homeostasis > proteolysis > serine-type peptidase activities > S8-class protease (subtilisin) families

Organism: Daucus carota
Source: MapMan bin assignment (PLAZA 5.0)

Protein homeostasis > proteolysis > serine-type peptidase activities > S8-class protease (subtilisin) families > protease (SBT1) (13):
DCAR_004693 DCAR_008802 DCAR_008849 DCAR_009413 DCAR_010839 DCAR_011944 DCAR_020211 DCAR_020923 DCAR_022652 DCAR_022688 DCAR_025774 DCAR_028478 DCAR_031092

Protein homeostasis > proteolysis > serine-type peptidase activities > S8-class protease (subtilisin) families > protease (SBT2) (5):
- DCAR_000829
- DCAR_003827
- DCAR_019801
- DCAR_019818
- DCAR_028343

Protein homeostasis > proteolysis > serine-type peptidase activities > S8-class protease (subtilisin) families > protease (SBT4) (8):
DCAR_011754, DCAR_018143, DCAR_011753, DCAR_000900, DCAR_020765, DCAR_011752, DCAR_011751, DCAR_002209

Protein homeostasis > proteolysis > serine-type peptidase activities > S8-class protease (subtilisin) families > protease (SBT5) (5):
- DCAR_029334
- DCAR_028938
- DCAR_003958
- DCAR_029333
- DCAR_016477

Protein homeostasis > proteolysis > serine-type peptidase activities > S8-class protease (subtilisin) families > protease (SBT6.1) (1):
DCAR_024689

Protein homeostasis > proteolysis > serine-type peptidase activities > S8-class protease (subtilisin) families > protease (SBT6.2) (1):
- DCAR_001509

Identifier: 19.4.2.1
Parent bin: Protein homeostasis > proteolysis > serine-type peptidase activities
Child terms with annotated genes: Protein homeostasis > proteolysis > serine-type peptidase activities > S8-class protease (subtilisin) families > protease (SBT1) (13); Protein homeostasis > proteolysis > serine-type peptidase activities > S8-class protease (subtilisin) families > protease (SBT2) (5); Protein homeostasis > proteolysis > serine-type peptidase activities > S8-class protease (subtilisin) families > protease (SBT4) (8); Protein homeostasis > proteolysis > serine-type peptidase activities > S8-class protease (subtilisin) families > protease (SBT5) (5); Protein homeostasis > proteolysis > serine-type peptidase activities > S8-class protease (subtilisin) families > protease (SBT6.1) (1); Protein homeostasis > proteolysis > serine-type peptidase activities > S8-class protease (subtilisin) families > protease (SBT6.2) (1)
